Thiamine diphosphate biosynthesis in Yoonia maritima

Class: Cofactor biosynthesis. Proteins placed by automatic annotation (unreviewed entries).

Sub-pathway: 4-methyl-5-(2-phosphoethyl)-thiazole from 5-(2-hydroxyethyl)-4-methylthiazole
Step 1 of 1: hydroxyethylthiazole kinase (EC 2.7.1.50). Genes: thiM (CLV80_10510, A0A2T0VYW4)
  5-(2-hydroxyethyl)-4-methylthiazole + ATP = 4-methyl-5-(2-phosphooxyethyl)-thiazole + ADP + H(+) [RHEA:24212]

Sub-pathway: thiamine phosphate from 4-amino-2-methyl-5-diphosphomethylpyrimidine and 4-methyl-5-(2-phosphoethyl)-thiazole
Step 1 of 1: thiamine phosphate synthase (EC 2.5.1.3). Genes: thiE (CLV80_1059, A0A2T0VYY1)
  2-[(2R,5Z)-2-carboxy-4-methylthiazol-5(2H)-ylidene]ethyl phosphate + 4-amino-2-methyl-5-(diphosphooxymethyl)pyrimidine + 2 H(+) = thiamine phosphate + CO2 + diphosphate [RHEA:47844]
  4-methyl-5-(2-phosphooxyethyl)-thiazole + 4-amino-2-methyl-5-(diphosphooxymethyl)pyrimidine + H(+) = thiamine phosphate + diphosphate [RHEA:22328]
  2-(2-carboxy-4-methylthiazol-5-yl)ethyl phosphate + 4-amino-2-methyl-5-(diphosphooxymethyl)pyrimidine + 2 H(+) = thiamine phosphate + CO2 + diphosphate [RHEA:47848]

Not placed at a step:
Member: aminopyrimidine aminohydrolase (EC 3.5.99.2). Genes: CLV80_1056 (A0A2T0VYU1)
  4-amino-5-aminomethyl-2-methylpyrimidine + H2O = 4-amino-5-hydroxymethyl-2-methylpyrimidine + NH4(+) [RHEA:31799]
  thiamine + H2O = 5-(2-hydroxyethyl)-4-methylthiazole + 4-amino-5-hydroxymethyl-2-methylpyrimidine + H(+) [RHEA:17509]
Other members. Genes: CLV80_1058 (A0A2T0VZB3)
